Gut microbiome atlas model msp_0799: Sulfur metabolism
Organism: unclassified Bacteroides (metagenomic species pangenome msp_0799)
4 reactions.
The model file names no subsystems; reactions are grouped by the subsystem or pathway that their identifiers have in BiGG, VMH, KEGG or MetaCyc, so a group may be only a fragment of its pathway.

- H2O + 3-phosphoadenylylsulfate => Phosphate + H+ + APS in the cytosol. 3'-Phospho-5'-adenylyl sulfate 3'(2')-phosphohydrolase (EC 3.1.3.7), no gene assigned.
- H2O + O2 + S => H+ + Sulfite in the cytosol. Sulfur:oxygen oxidoreductase (EC 1.13.11.18), no gene assigned.
- 3 NADPH + 4 H+ + Sulfite => 3 H2O + 3 NADP + H2S in the cytosol. hydrogen-sulfide:NADP+ oxidoreductase (EC 1.8.1.2, 1.8.2.2), no gene assigned.
- Sulfite + Thiocyanate => HCN + H2S2O3 in the cytosol. thiosulfate:cyanide sulfurtranserase (EC 2.8.1.1), no gene assigned.